# Histidine metabolism - Deinococcus gobiensis
KEGG pathway dgo00340
Organism: Deinococcus gobiensis (Prokaryotes > Bacteria > Deinococcota > Deinococcus)
Derived from the reference map by orthology, which does not show that the pathway is active here.
Class: Metabolism > Amino acid metabolism

Histidine biosynthesis, PRPP => histidine (module M00026, complete in this genome):
(1) 5-Phospho-alpha-D-ribose 1-diphosphate <=> 1-(5-Phospho-D-ribosyl)-ATP. 1-(5-Phospho-D-ribosyl)-ATP + Diphosphate <=> ATP + 5-Phospho-alpha-D-ribose 1-diphosphate (R01071, EC 2.4.2.17). Catalysed by ATP phosphoribosyltransferase: DGo_CA1627; ATP phosphoribosyltransferase regulatory subunit: hisZ (DGo_CA1626).
(2) 1-(5-Phospho-D-ribosyl)-ATP => Phosphoribosyl-AMP. 1-(5-Phospho-D-ribosyl)-ATP + H2O <=> Phosphoribosyl-AMP + Diphosphate (R04035, EC 3.6.1.31). Catalysed by phosphoribosyl-AMP cyclohydrolase / phosphoribosyl-ATP pyrophosphohydrolase: DGo_CA1120.
(3) Phosphoribosyl-AMP => 5-(5-Phospho-D-ribosylaminoformimino)-1-(5-phosphoribosyl)-imidazole-4-carboxamide. Phosphoribosyl-AMP + H2O <=> 5-(5-Phospho-D-ribosylaminoformimino)-1-(5-phosphoribosyl)-imidazole-4-carboxamide (R04037, EC 3.5.4.19). Catalysed by phosphoribosyl-AMP cyclohydrolase / phosphoribosyl-ATP pyrophosphohydrolase: DGo_CA1120.
(4) 5-(5-Phospho-D-ribosylaminoformimino)-1-(5-phosphoribosyl)-imidazole-4-carboxamide <=> N-(5'-Phospho-D-1'-ribulosylformimino)-5-amino-1-(5''-phospho-D-ribosyl)-4-imidazolecarboxamide (R04640, EC 5.3.1.16). Catalysed by phosphoribosyl isomerase A: hisA (DGo_CA2496).
(5) N-(5'-Phospho-D-1'-ribulosylformimino)-5-amino-1-(5''-phospho-D-ribosyl)-4-imidazolecarboxamide => D-erythro-1-(Imidazol-4-yl)glycerol 3-phosphate. N-(5'-Phospho-D-1'-ribulosylformimino)-5-amino-1-(5''-phospho-D-ribosyl)-4-imidazolecarboxamide + L-Glutamine <=> D-erythro-1-(Imidazol-4-yl)glycerol 3-phosphate + 1-(5'-Phosphoribosyl)-5-amino-4-imidazolecarboxamide + L-Glutamate (R04558, EC 4.3.2.10). Catalysed by imidazole glycerol-phosphate synthase subunit HisF: hisF (DGo_CA1121); imidazole glycerol-phosphate synthase subunit HisH: hisH (DGo_CA2043).
(6) D-erythro-1-(Imidazol-4-yl)glycerol 3-phosphate => 3-(Imidazol-4-yl)-2-oxopropyl phosphate. D-erythro-1-(Imidazol-4-yl)glycerol 3-phosphate <=> 3-(Imidazol-4-yl)-2-oxopropyl phosphate + H2O (R03457, EC 4.2.1.19). Catalysed by imidazoleglycerol-phosphate dehydratase: DGo_CA2045.
(7) 3-(Imidazol-4-yl)-2-oxopropyl phosphate <=> L-Histidinol phosphate. L-Histidinol phosphate + 2-Oxoglutarate <=> 3-(Imidazol-4-yl)-2-oxopropyl phosphate + L-Glutamate (R03243, EC 2.6.1.9). Catalysed by histidinol-phosphate aminotransferase: DGo_CA2952.
(8) L-Histidinol phosphate => L-Histidinol. L-Histidinol phosphate + H2O <=> L-Histidinol + Orthophosphate (R03013, EC 3.1.3.15). Catalysed by histidinol-phosphatase (PHP family): his (DGo_CA0275).
(9) L-Histidinol => L-Histidinal. L-Histidinol + NAD+ <=> L-Histidinal + NADH + H+ (R03012, EC 1.1.1.23). Catalysed by histidinol dehydrogenase: hisD (DGo_CA0939).
(10) L-Histidinal => L-Histidine. L-Histidinal + H2O + NAD+ <=> L-Histidine + NADH + H+ (R01163, EC 1.1.1.23). Catalysed by histidinol dehydrogenase: hisD.

Histidine degradation, histidine => N-formiminoglutamate => glutamate (module M00045, partly present):
(1) L-Histidine => Urocanate. L-Histidine <=> Urocanate + Ammonia (R01168, EC 4.3.1.3). Catalysed by histidine ammonia-lyase: hutH (DGo_CA0657).
(2) Urocanate => 4-Imidazolone-5-propanoate. 4-Imidazolone-5-propanoate <=> Urocanate + H2O (R02914, EC 4.2.1.49). Catalysed by urocanate hydratase: DGo_CA0654.
(3) 4-Imidazolone-5-propanoate => N-Formimino-L-glutamate. 4-Imidazolone-5-propanoate + H2O <=> N-Formimino-L-glutamate (R02288, EC 3.5.2.7). Catalysed by imidazolonepropionase: DGo_CA0656.
(4) N-Formimino-L-glutamate => N-Formyl-L-glutamate. Reaction R02286. No gene is listed for this step.
(5) N-Formyl-L-glutamate => L-Glutamate. Reaction R00525. No gene is listed for this step.

Modules complete in this genome:
- Histidine biosynthesis, PRPP => histidine (M00026)
